A KEGG organism pathway
Organism: Defluviicoccus vanus (Prokaryotes > Bacteria > Alphaproteobacteria > Defluviicoccus)
Projected from a reference pathway through KEGG orthologs, so not all of it need apply to this organism.

[Reaction sequence 1]
Step 1: Pyruvate + Thiamin diphosphate => 2-(alpha-Hydroxyethyl)thiamine diphosphate. Pyruvate + Thiamin diphosphate <=> 2-(alpha-Hydroxyethyl)thiamine diphosphate + CO2 (R00014, EC 1.2.4.1). Catalysed by pyruvate dehydrogenase E1 component subunit alpha: pdhA (HQ394_01380); pyruvate dehydrogenase E1 component: HQ394_07170.
Step 2: 2-(alpha-Hydroxyethyl)thiamine diphosphate + Enzyme N6-(lipoyl)lysine <=> [Dihydrolipoyllysine-residue acetyltransferase] S-acetyldihydrolipoyllysine + Thiamin diphosphate (R03270, EC 1.2.4.1). Catalysed by pyruvate dehydrogenase E1 component subunit alpha: pdhA; pyruvate dehydrogenase E1 component: HQ394_07170.
Step 3: [Dihydrolipoyllysine-residue acetyltransferase] S-acetyldihydrolipoyllysine <=> Acetyl-CoA + Enzyme N6-(dihydrolipoyl)lysine. Acetyl-CoA + Enzyme N6-(dihydrolipoyl)lysine <=> CoA + [Dihydrolipoyllysine-residue acetyltransferase] S-acetyldihydrolipoyllysine (R02569, EC 2.3.1.12). Catalysed by pyruvate dehydrogenase E2 component (dihydrolipoyllysine-residue acetyltransferase): HQ394_01370.
* Alternative to steps 1-3: Pyruvate => Acetyl-CoA. Pyruvate + CoA + NAD+ <=> Acetyl-CoA + CO2 + NADH + H+ (R00209, EC 1.2.1.104). Catalysed by pyruvate dehydrogenase E1 component subunit alpha: pdhA; pyruvate dehydrogenase E1 component: HQ394_07170; dihydrolipoyl dehydrogenase: lpdA (HQ394_17390); pyruvate dehydrogenase E2 component (dihydrolipoyllysine-residue acetyltransferase): HQ394_01370. Alternatively: 2 Reduced ferredoxin + Acetyl-CoA + CO2 + 2 H+ <=> 2 Oxidized ferredoxin + Pyruvate + CoA (R01196, EC 1.2.7.1, 1.2.7.11). Catalysed by 2-oxoglutarate/2-oxoacid ferredoxin oxidoreductase subunit alpha: HQ394_05280, HQ394_05355; 2-oxoglutarate/2-oxoacid ferredoxin oxidoreductase subunit beta: HQ394_05275, HQ394_05350; pyruvate-ferredoxin/flavodoxin oxidoreductase: nifJ (HQ394_06330). Alternatively: Pyruvate + CoA + Oxidized flavodoxin <=> Acetyl-CoA + CO2 + Reduced flavodoxin (R10866, EC 1.2.8.1). Catalysed by pyruvate-ferredoxin/flavodoxin oxidoreductase: nifJ.
Step 4: Enzyme N6-(dihydrolipoyl)lysine <=> Enzyme N6-(lipoyl)lysine. Enzyme N6-(dihydrolipoyl)lysine + NAD+ <=> Enzyme N6-(lipoyl)lysine + NADH + H+ (R07618, EC 1.8.1.4). Catalysed by dihydrolipoyl dehydrogenase: lpdA.

[Further reactions]
* (S)-Malate <=> Pyruvate + CO2. (S)-Malate + NADP+ <=> Pyruvate + CO2 + NADPH + H+ (R00216, EC 1.1.1.40). Catalysed by malate dehydrogenase (oxaloacetate-decarboxylating)(NADP+): HQ394_02385, HQ394_09390.
* Acetyl phosphate <=> Acetate. ATP + Acetate <=> ADP + Acetyl phosphate (R00315, EC 2.7.2.1). Catalysed by acetate kinase: HQ394_12255.
* Phosphoenolpyruvate => Pyruvate. ATP + Pyruvate <=> ADP + Phosphoenolpyruvate (R00200, EC 2.7.1.40). Catalysed by pyruvate kinase: pyk (HQ394_00625), pyk (HQ394_02130), HQ394_12165.
* Acetyl phosphate => Acetate. Acetyl phosphate + H2O <=> Acetate + Orthophosphate (R00317, EC 3.6.1.7). Catalysed by acylphosphatase: HQ394_15805.
* Acetate <=> Acetyl adenylate. ATP + Acetate <=> Diphosphate + Acetyl adenylate (R00316, EC 6.2.1.1). Catalysed by acetyl-CoA synthetase: acs (HQ394_02460), HQ394_05430, HQ394_12050, acsA (HQ394_14405).
* Acetyl adenylate <=> Acetyl-CoA. Acetyl adenylate + CoA <=> AMP + Acetyl-CoA (R00236, EC 6.2.1.1). Catalysed by acetyl-CoA synthetase: acs, HQ394_05430, HQ394_12050, acsA.
* Acetyl-CoA => Malonyl-CoA. ATP + Acetyl-CoA + HCO3- <=> ADP + Orthophosphate + Malonyl-CoA (R00742, EC 6.4.1.2). Catalysed by acetyl-CoA carboxylase carboxyl transferase subunit alpha: HQ394_15235; acetyl-CoA carboxylase carboxyl transferase subunit beta: HQ394_04770; acetyl-CoA carboxylase biotin carboxyl carrier protein: HQ394_01435.
* Acetyl-CoA <=> Acetate. Acetyl-CoA + Propanoate <=> Acetate + Propanoyl-CoA (R00928, EC 2.8.3.1). Catalysed by propionate CoA-transferase: HQ394_18280.
* (R)-Lactate => Pyruvate. (R)-Lactate + Acceptor <=> Pyruvate + Reduced acceptor (R00297, EC 1.1.99.6). Catalysed by D-lactate dehydrogenase: HQ394_04120.
* Phosphoenolpyruvate => Pyruvate. Nucleoside triphosphate + Pyruvate <=> NDP + Phosphoenolpyruvate (R02320, EC 2.7.1.40). Catalysed by pyruvate kinase: pyk, HQ394_12165.
* Oxaloacetate => Pyruvate. Oxaloacetate + 2 Sodium cation <=> Pyruvate + CO2 + 2 Sodium cation (R12212, EC 7.2.4.2). Catalysed by carboxybiotin decarboxylase: HQ394_14435, HQ394_17120.
* (S)-Malate <=> Fumarate. (S)-Malate <=> Fumarate + H2O (R01082, EC 4.2.1.2). Catalysed by fumarate hydratase, class I: HQ394_00845; fumarate hydratase, class II: fumC (HQ394_06595).
* Fumarate => Succinate. Quinone + Succinate <=> Hydroquinone + Fumarate (R02164, EC 1.3.5.1). Catalysed by succinate dehydrogenase iron-sulfur subunit: HQ394_10685.
* (S)-Lactate <=> Pyruvate. (S)-Lactate + NAD+ <=> Pyruvate + NADH + H+ (R00703, EC 1.1.1.27). Catalysed by L-lactate dehydrogenase: HQ394_15290.
* Ethanol <=> Acetaldehyde. Ethanol + NADP+ <=> Acetaldehyde + NADPH + H+ (R00746, EC 1.1.1.2). Catalysed by alcohol/geraniol dehydrogenase (NADP+): HQ394_13755; alcohol dehydrogenase (NADP+): HQ394_00030.
* Acetaldehyde <=> Acetate. Acetaldehyde + NADP+ + H2O <=> Acetate + NADPH + H+ (R00711, EC 1.2.1.-). Catalysed by aldehyde dehydrogenase: HQ394_08840.
* Ethanol <=> Acetaldehyde. Ethanol + NAD+ <=> Acetaldehyde + NADH + H+ (R00754, EC 1.1.1.1). Catalysed by S-(hydroxymethyl)glutathione dehydrogenase / alcohol dehydrogenase: HQ394_15335; alcohol dehydrogenase, propanol-preferring: HQ394_13715.
* (R)-S-Lactoylglutathione => (R)-Lactate. (R)-S-Lactoylglutathione + H2O <=> Glutathione + (R)-Lactate (R01736, EC 3.1.2.6). Catalysed by hydroxyacylglutathione hydrolase: HQ394_00615, gloB (HQ394_03385).
* (R)-S-Lactoylglutathione <=> Methylglyoxal. (R)-S-Lactoylglutathione <=> Glutathione + Methylglyoxal (R02530, EC 4.4.1.5). Catalysed by lactoylglutathione lyase: HQ394_09125.

[Other genes on the map]
* HQ394_10680: fumarate reductase subunit

This pathway is Pyruvate metabolism - Defluviicoccus vanus.
KEGG pathway dvn00620
Class: Metabolism > Carbohydrate metabolism

[Modules complete in this genome]
* Pyruvate oxidation, pyruvate => acetyl-CoA (M00307)
* CAM (Crassulacean acid metabolism), light (M00169)
